Betaine biosynthesis via choline pathway in Nesospiza acunhae

Class: Amine and polyamine biosynthesis. Proteins placed by automatic annotation (unreviewed entries).

Sub-pathway: betaine aldehyde from choline (cytochrome c reductase route)
Step 1 of 1: choline dehydrogenase (EC 1.1.99.1). Genes: Chdh (NESACU_R15027, A0A7K7SAY5)
  choline + A = betaine aldehyde + AH2 [RHEA:17433]
